Ribosome 30S subunit in Caldisphaera lagunensis DSM 15908

Genome GCF_000317795.1 (Crenarchaeota); 15 of 21 orthologous groups present.

- RpsB, Ribosomal protein S2 (COG0052): CALAG_RS02720 (WP_015232214.1, 206 aa)
- RpsC, Ribosomal protein S3 (COG0092): CALAG_RS06710 (WP_015232979.1, 247 aa)
- RpsD, Ribosomal protein S4 or related protein (COG0522): CALAG_RS02685 (WP_015232207.1, 180 aa)
- RpsE, Ribosomal protein S5 (COG0098): CALAG_RS05730 (WP_015232791.1, 209 aa)
- RpsG, Ribosomal protein S7 (COG0049): CALAG_RS07370 (WP_245529241.1, 207 aa)
- RpsH, Ribosomal protein S8 (COG0096): CALAG_RS06755 (WP_015232988.1, 131 aa)
- RpsI, Ribosomal protein S9 (COG0103): CALAG_RS02710 (WP_015232212.1, 150 aa)
- RpsJ, Ribosomal protein S10 (COG0051): CALAG_RS07380 (WP_245529242.1, 106 aa)
- RpsK, Ribosomal protein S11 (COG0100): CALAG_RS02690 (WP_015232208.1, 131 aa)
- RpsL, Ribosomal protein S12 (COG0048): CALAG_RS07360 (WP_015233103.1, 147 aa)
- RpsM, Ribosomal protein S13 (COG0099): CALAG_RS02680 (WP_015232206.1, 164 aa)
- RpsN, Ribosomal protein S14 (COG0199): CALAG_RS06750 (WP_015232987.1, 54 aa)
- RpsO, Ribosomal protein S15P/S13E (COG0184): CALAG_RS02205 (WP_015232116.1, 151 aa)
- RpsQ, Ribosomal protein S17 (COG0186): CALAG_RS06725 (WP_157463222.1, 112 aa)
- RpsS, Ribosomal protein S19 (COG0185): CALAG_RS06700 (WP_048816823.1, 145 aa)
Not found in this genome: RpsA (COG0539), RpsF (COG0360), RpsP (COG0228), RpsR (COG0238), RpsT (COG0268), RpsU (COG0828)
